One carbon pool by folate - Spirosoma rhododendri
KEGG pathway srho00670
Organism: Spirosoma rhododendri (Prokaryotes > Bacteria > Bacteroidota > Spirosoma)
The steps and any description are KEGG's general ones. This genome's genes are matched to them by orthology.
Class: Metabolism > Metabolism of cofactors and vitamins

Methionine degradation (module M00035, complete in this genome):
(1) L-Methionine => S-Adenosyl-L-methionine. Orthophosphate + Diphosphate + S-Adenosyl-L-methionine <=> ATP + L-Methionine + H2O (R00177, EC 2.5.1.6). Catalysed by S-adenosylmethionine synthetase: HH216_11345.
(2) S-Adenosyl-L-methionine => S-Adenosyl-L-homocysteine. S-Adenosyl-L-methionine + DNA cytosine <=> S-Adenosyl-L-homocysteine + 5-Methylcytosine in DNA (R04858, EC 2.1.1.37). Catalysed by DNA (cytosine-5)-methyltransferase 1: HH216_25395.
(3) S-Adenosyl-L-homocysteine => L-Homocysteine. S-Adenosyl-L-homocysteine + H2O <=> Adenosine + L-Homocysteine (R00192, EC 3.13.2.1). Catalysed by adenosylhomocysteinase: HH216_01980.
(4) L-Serine + L-Homocysteine => L-Cystathionine. L-Serine + L-Homocysteine <=> L-Cystathionine + H2O (R01290, EC 4.2.1.22). Catalysed by cystathionine beta-synthase: HH216_08175.

C1-unit interconversion, prokaryotes (module M00140, partly present):
(1) Tetrahydrofolate <=> 5,10-Methylenetetrahydrofolate. 5,10-Methylenetetrahydrofolate + Glycine + H2O <=> Tetrahydrofolate + L-Serine (R00945, EC 2.1.2.1). Catalysed by glycine hydroxymethyltransferase: HH216_07810.
(2) 5,10-Methylenetetrahydrofolate <=> 5,10-Methenyltetrahydrofolate. 5,10-Methylenetetrahydrofolate + NADP+ <=> 5,10-Methenyltetrahydrofolate + NADPH (R01220, EC 1.5.1.5). Catalysed by methylenetetrahydrofolate dehydrogenase (NADP+) / methenyltetrahydrofolate cyclohydrolase: HH216_21320.
(3) 5,10-Methenyltetrahydrofolate <=> 10-Formyltetrahydrofolate. 5,10-Methenyltetrahydrofolate + H2O <=> 10-Formyltetrahydrofolate + H+ (R01655, EC 3.5.4.9). Catalysed by methylenetetrahydrofolate dehydrogenase (NADP+) / methenyltetrahydrofolate cyclohydrolase: HH216_21320.
(4) 10-Formyltetrahydrofolate <=> Tetrahydrofolate. Reaction R00943. No gene is listed for this step.

Further reactions:
- L-Cystathionine => L-Cysteine. L-Cystathionine + H2O <=> L-Cysteine + Ammonia + 2-Oxobutanoate (R01001, EC 4.4.1.1). Catalysed by cystathionine gamma-lyase: HH216_05085.
- Tetrahydrofolate <=> 5,10-Methylenetetrahydrofolate. [Protein]-S8-aminomethyldihydrolipoyllysine + Tetrahydrofolate <=> Dihydrolipoylprotein + 5,10-Methylenetetrahydrofolate + Ammonia (R04125, EC 2.1.2.10). Catalysed by glycine cleavage system T protein (aminomethyltransferase): gcvT (HH216_08515).
- 5,10-Methylenetetrahydrofolate <=> Dihydrofolate. dUMP + 5,10-Methylenetetrahydrofolate <=> Dihydrofolate + dTMP (R02101, EC 2.1.1.45). Catalysed by thymidylate synthase: HH216_12560.
- Dihydrofolate <=> Tetrahydrofolate. Tetrahydrofolate + NAD+ <=> Dihydrofolate + NADH + H+ (R00936, EC 1.5.1.3). Catalysed by dihydrofolate reductase: HH216_10660.
- Dihydrofolate <=> Tetrahydrofolate. Tetrahydrofolate + NADP+ <=> Dihydrofolate + NADPH + H+ (R00939, EC 1.5.1.3). Catalysed by dihydrofolate reductase: HH216_10660.
- 5,10-Methylenetetrahydrofolate => 5-Methyltetrahydrofolate. 5-Methyltetrahydrofolate + NAD+ <=> 5,10-Methylenetetrahydrofolate + NADH + H+ (R07168, EC 1.5.1.54). Catalysed by methylenetetrahydrofolate reductase (NADH): metF (HH216_13615), HH216_18290.
- 5,10-Methenyltetrahydrofolate => Folinic acid. Folinic acid <=> 5,10-Methenyltetrahydrofolate + H2O (R02300, EC 2.1.2.10). Catalysed by glycine cleavage system T protein (aminomethyltransferase): gcvT.
- Folinic acid => 5,10-Methenyltetrahydrofolate. ATP + Folinic acid + H+ <=> ADP + Orthophosphate + 5,10-Methenyltetrahydrofolate (R02301, EC 6.3.3.2). Catalysed by 5-formyltetrahydrofolate cyclo-ligase: HH216_06395.
- 5,10-Methenyltetrahydrofolate => Tetrahydrofolate. 5'-Phosphoribosylglycinamide + 5,10-Methenyltetrahydrofolate + H2O <=> 5'-Phosphoribosyl-N-formylglycinamide + Tetrahydrofolate (R04326, EC 2.1.2.2). Catalysed by phosphoribosylglycinamide formyltransferase 1: purN (HH216_06785).
- 10-Formyltetrahydrofolate => Tetrahydrofolate. 10-Formyltetrahydrofolate + H2O <=> Formate + Tetrahydrofolate (R00944, EC 3.5.1.10). Catalysed by formyltetrahydrofolate deformylase: purU (HH216_06700).
- 10-Formyltetrahydrofolate <=> Tetrahydrofolate. 10-Formyltetrahydrofolate + 5'-Phosphoribosylglycinamide <=> Tetrahydrofolate + 5'-Phosphoribosyl-N-formylglycinamide (R04325, EC 2.1.2.2). Catalysed by phosphoribosylglycinamide formyltransferase 1: purN.
- 10-Formyltetrahydrofolate <=> Tetrahydrofolate. 10-Formyltetrahydrofolate + 1-(5'-Phosphoribosyl)-5-amino-4-imidazolecarboxamide <=> Tetrahydrofolate + 1-(5'-Phosphoribosyl)-5-formamido-4-imidazolecarboxamide (R04560, EC 2.1.2.3). Catalysed by phosphoribosylaminoimidazolecarboxamide formyltransferase / IMP cyclohydrolase: purH (HH216_05225).
- Folate => Tetrahydrofolate. Tetrahydrofolate + 2 NAD+ <=> Folate + 2 NADH + 2 H+ (R00937, EC 1.5.1.3). Catalysed by dihydrofolate reductase: HH216_10660.
- Folate => Tetrahydrofolate. Tetrahydrofolate + 2 NADP+ <=> Folate + 2 NADPH + 2 H+ (R00940, EC 1.5.1.3). Catalysed by dihydrofolate reductase: HH216_10660.
- Folate <=> Dihydrofolate. Dihydrofolate + NAD+ <=> Folate + NADH + H+ (R02235, EC 1.5.1.3). Catalysed by dihydrofolate reductase: HH216_10660.
- Folate <=> Dihydrofolate. Dihydrofolate + NADP+ <=> Folate + NADPH + H+ (R02236, EC 1.5.1.3). Catalysed by dihydrofolate reductase: HH216_10660.

Other genes on the map:
- gcvP (HH216_09790): aminomethyl-transferring glycine dehydrogenase [K00281; EC 1.4.4.2]
- lpdA (HH216_04520): dihydrolipoyl dehydrogenase [K00382; EC 1.8.1.4]
- lpdA (HH216_10720): dihydrolipoyl dehydrogenase [K00382; EC 1.8.1.4]
- gcvH (HH216_02020): glycine cleavage system protein GcvH [K02437]

Modules complete in this genome:
- Tetrahydrofolate biosynthesis, GTP => THF (M00126)
- Methionine degradation (M00035)
- Cysteine biosynthesis, homocysteine + serine => cysteine (M00338)
- Glycine cleavage system (M00621)
